# Carbon fixation in photosynthetic organisms - Corynebacterium uterequi
KEGG pathway cut00710
Organism: Corynebacterium uterequi (Prokaryotes > Bacteria > Actinomycetota > Corynebacterium)
Genes are placed on KEGG's reference pathway by orthology. The organism may not use every step.
Class: Metabolism > Energy metabolism

## CAM (Crassulacean acid metabolism), dark (module M00168, complete in this genome)
(1) Phosphoenolpyruvate + CO2 => Oxaloacetate. Orthophosphate + Oxaloacetate <=> H2O + Phosphoenolpyruvate + CO2 (R00345, EC 4.1.1.31). Catalysed by phosphoenolpyruvate carboxylase: ppc (CUTER_02300).
(2) Oxaloacetate => (S)-Malate. (S)-Malate + NAD+ <=> Oxaloacetate + NADH + H+ (R00342, EC 1.1.1.37). Catalysed by malate dehydrogenase: mdh (CUTER_08325).

## Reductive pentose phosphate cycle (Calvin cycle) (module M00165, partly present)
(1) CO2 + D-Ribulose 1,5-bisphosphate => 3-Phospho-D-glycerate. Reaction R00024. No gene is listed for this step.
(2) 3-Phospho-D-glycerate => 3-Phospho-D-glyceroyl phosphate. ATP + 3-Phospho-D-glycerate <=> ADP + 3-Phospho-D-glyceroyl phosphate (R01512, EC 2.7.2.3). Catalysed by phosphoglycerate kinase: pgk (CUTER_05835).
(3) 3-Phospho-D-glyceroyl phosphate => D-Glyceraldehyde 3-phosphate. D-Glyceraldehyde 3-phosphate + Orthophosphate + NAD+ <=> 3-Phospho-D-glyceroyl phosphate + NADH + H+ (R01061, EC 1.2.1.12). Catalysed by glyceraldehyde 3-phosphate dehydrogenase (phosphorylating): gap (CUTER_05840).
(4) D-Glyceraldehyde 3-phosphate <=> Glycerone phosphate (R01015, EC 5.3.1.1). Catalysed by triosephosphate isomerase (TIM): tpiA (CUTER_05830).
(5) D-Glyceraldehyde 3-phosphate + Glycerone phosphate => D-Fructose 1,6-bisphosphate. D-Fructose 1,6-bisphosphate <=> Glycerone phosphate + D-Glyceraldehyde 3-phosphate (R01068, EC 4.1.2.13). Catalysed by fructose-bisphosphate aldolase, class II: fba (CUTER_09795).
(6) D-Fructose 1,6-bisphosphate => D-Fructose 6-phosphate. D-Fructose 1,6-bisphosphate + H2O <=> D-Fructose 6-phosphate + Orthophosphate (R00762, EC 3.1.3.11). Catalysed by fructose-1,6-bisphosphatase II: glpX (CUTER_03935).
(7) D-Fructose 6-phosphate + D-Glyceraldehyde 3-phosphate <=> D-Erythrose 4-phosphate + D-Xylulose 5-phosphate (R01067, EC 2.2.1.1). Catalysed by transketolase: tkt (CUTER_05800).
(8) D-Erythrose 4-phosphate + Glycerone phosphate => Sedoheptulose 1,7-bisphosphate. Sedoheptulose 1,7-bisphosphate <=> Glycerone phosphate + D-Erythrose 4-phosphate (R01829, EC 4.1.2.13). Catalysed by fructose-bisphosphate aldolase, class II: fba.
(9) From the product of step 7: D-Erythrose 4-phosphate + D-Fructose 6-phosphate => Sedoheptulose 7-phosphate + D-Glyceraldehyde 3-phosphate. Sedoheptulose 7-phosphate + D-Glyceraldehyde 3-phosphate <=> D-Erythrose 4-phosphate + D-Fructose 6-phosphate (R08575, EC 2.2.1.2). Catalysed by transaldolase: tal (CUTER_05805).
(10) From the product of step 8: Sedoheptulose 1,7-bisphosphate => Sedoheptulose 7-phosphate. Reaction R01845. No gene is listed for this step.
(11) Sedoheptulose 7-phosphate + D-Glyceraldehyde 3-phosphate <=> D-Ribose 5-phosphate + D-Xylulose 5-phosphate (R01641, EC 2.2.1.1). Catalysed by transketolase: tkt.
(12) D-Ribose 5-phosphate <=> D-Ribulose 5-phosphate (R01056, EC 5.3.1.6). Catalysed by ribose 5-phosphate isomerase B: rpiB (CUTER_08445).
(13) From the product of step 11: D-Xylulose 5-phosphate => D-Ribulose 5-phosphate. D-Ribulose 5-phosphate <=> D-Xylulose 5-phosphate (R01529, EC 5.1.3.1). Catalysed by ribulose-phosphate 3-epimerase: rpe (CUTER_05890).
(14) D-Ribulose 5-phosphate => D-Ribulose 1,5-bisphosphate. Reaction R01523. No gene is listed for this step.

## Modules complete in this genome
  CAM (Crassulacean acid metabolism), dark (M00168)
